PpGpp biosynthesis in Secundilactobacillus mixtipabuli

Class: Purine metabolism. Proteins placed by automatic annotation (unreviewed entries).

Sub-pathway: ppGpp from GTP
Step 1 of 2: GTP diphosphokinase (EC 2.7.6.5). Genes: relA_3 (IWT30_01511, A0A1Z5ID51)
  GTP + ATP = guanosine 3'-diphosphate 5'-triphosphate + AMP [RHEA:22088]

Not placed at a step:
Other members. Genes: relA_1 (IWT30_00609, A0A1Z5IAW9), relA_2 (IWT30_01315, A0A1Z5IC04)
